Organism: Ectothiorhodospira magna. Proteins placed by automatic annotation (unreviewed entries).

Sub-pathway: 1-deoxy-D-xylulose 5-phosphate from D-glyceraldehyde 3-phosphate and pyruvate
Step 1 of 1: 1-deoxy-D-xylulose-5-phosphate synthase (EC 2.2.1.7). Genes: dxs (SAMN05421693_12625, A0A1H9FGU3)
  D-glyceraldehyde 3-phosphate + pyruvate + H(+) = 1-deoxy-D-xylulose 5-phosphate + CO2 [RHEA:12605]

Pathway: 1-deoxy-D-xylulose 5-phosphate biosynthesis (metabolic intermediate biosynthesis) in Ectothiorhodospira magna.
